Amino acid metabolism > amino acid degradation > branched-chain amino acids > acyl-CoA dehydrogenase oxidation > ETF electron transfer flavoprotein heterodimer > subunit beta
Beta vulgaris subsp. vulgaris, MapMan bin assignment (MapMan store resource 534)

Identifier: 4.6.7.8.1.2
Parent bin: Amino acid metabolism > amino acid degradation > branched-chain amino acids > acyl-CoA dehydrogenase oxidation > ETF electron transfer flavoprotein heterodimer

Genes assigned to this bin (1):
- bv3_049320_saaj
